A KEGG organism pathway
Organism: Python bivittatus (Burmese python) (Eukaryotes > Animals > Reptiles > Squamata)
Projected from a reference pathway through KEGG orthologs, so not all of it need apply to this organism.

Reaction sequence 1:
1. GTP => Formamidopyrimidine nucleoside triphosphate. GTP + H2O <=> Formamidopyrimidine nucleoside triphosphate (R00428, EC 3.5.4.16). Catalysed by GTP cyclohydrolase IA: GCH1 (103048378), 103050242.
2. Formamidopyrimidine nucleoside triphosphate => 2,5-Diaminopyrimidine nucleoside triphosphate. Formamidopyrimidine nucleoside triphosphate + H2O <=> 2,5-Diaminopyrimidine nucleoside triphosphate + Formate (R05046, EC 3.5.4.16). Catalysed by GTP cyclohydrolase IA: GCH1, 103050242.
3. 2,5-Diaminopyrimidine nucleoside triphosphate <=> 2,5-Diamino-6-(5'-triphosphoryl-3',4'-trihydroxy-2'-oxopentyl)-amino-4-oxopyrimidine (R05048, EC 3.5.4.16). Catalysed by GTP cyclohydrolase IA: GCH1, 103050242.
4. 2,5-Diamino-6-(5'-triphosphoryl-3',4'-trihydroxy-2'-oxopentyl)-amino-4-oxopyrimidine => 7,8-Dihydroneopterin 3'-triphosphate. 7,8-Dihydroneopterin 3'-triphosphate + H2O <=> 2,5-Diamino-6-(5'-triphosphoryl-3',4'-trihydroxy-2'-oxopentyl)-amino-4-oxopyrimidine (R04639, EC 3.5.4.16). Catalysed by GTP cyclohydrolase IA: GCH1, 103050242.
5. 7,8-Dihydroneopterin 3'-triphosphate => 6-Pyruvoyltetrahydropterin. 7,8-Dihydroneopterin 3'-triphosphate <=> 6-Pyruvoyltetrahydropterin + Triphosphate (R04286, EC 4.2.3.12). Catalysed by 6-pyruvoyltetrahydropterin/6-carboxytetrahydropterin synthase: PTS (103053109), 103053343.
6. 6-Pyruvoyltetrahydropterin => Tetrahydrobiopterin. Tetrahydrobiopterin + 2 NADP+ <=> 6-Pyruvoyltetrahydropterin + 2 NADPH + 2 H+ (R08208, EC 1.1.1.153). Catalysed by sepiapterin reductase: SPR (103063512).

Reaction sequence 2:
1. GTP => (8S)-3',8-Cyclo-7,8-dihydroguanosine 5'-triphosphate. GTP + S-Adenosyl-L-methionine + Reduced acceptor <=> (8S)-3',8-Cyclo-7,8-dihydroguanosine 5'-triphosphate + 5'-Deoxyadenosine + L-Methionine + Acceptor (R09394, EC 4.1.99.22). Catalysed by GTP 3',8-cyclase / cyclic pyranopterin monophosphate synthase: 103064304, MOCS1 (103064866).
2. (8S)-3',8-Cyclo-7,8-dihydroguanosine 5'-triphosphate => Precursor Z. (8S)-3',8-Cyclo-7,8-dihydroguanosine 5'-triphosphate + H2O <=> Precursor Z + Diphosphate (R11372, EC 4.6.1.17). Catalysed by GTP 3',8-cyclase / cyclic pyranopterin monophosphate synthase: 103064304, MOCS1.
3. Precursor Z => Molybdopterin. Precursor Z + 2 Thiocarboxy-[sulfur-carrier protein] <=> Molybdopterin + 2 Sulfur-carrier protein (R09395, EC 2.8.1.12). Catalysed by molybdopterin synthase catalytic subunit: 103048154.
4. Molybdopterin => Adenylated molybdopterin. ATP + Molybdopterin <=> Diphosphate + Adenylated molybdopterin (R09726, EC 2.7.7.75). Catalysed by gephyrin: GPHN (103059249).
5. Adenylated molybdopterin => Molybdoenzyme molybdenum cofactor. Adenylated molybdopterin + Molybdate <=> Molybdoenzyme molybdenum cofactor + AMP + H2O (R09735, EC 2.10.1.1). Catalysed by gephyrin: GPHN.

Reaction sequence 3 (genes listed for only part of it):
1. GTP => Formamidopyrimidine nucleoside triphosphate. Reaction R00428 (GCH1, 103050242), as in step 1 of reaction sequence 1.
2. Formamidopyrimidine nucleoside triphosphate => 2,5-Diaminopyrimidine nucleoside triphosphate. Reaction R05046 (GCH1, 103050242), as in step 2 of reaction sequence 1.
3. 2,5-Diaminopyrimidine nucleoside triphosphate => 2,5-Diamino-6-(5'-triphosphoryl-3',4'-trihydroxy-2'-oxopentyl)-amino-4-oxopyrimidine. Reaction R05048 (GCH1, 103050242), as in step 3 of reaction sequence 1.
4. 2,5-Diamino-6-(5'-triphosphoryl-3',4'-trihydroxy-2'-oxopentyl)-amino-4-oxopyrimidine => 7,8-Dihydroneopterin 3'-triphosphate. Reaction R04639 (GCH1, 103050242), as in step 4 of reaction sequence 1.
5. 7,8-Dihydroneopterin 3'-triphosphate => Dihydroneopterin phosphate. Reaction R04638. No gene is listed for this step.
6. Dihydroneopterin phosphate => 7,8-Dihydroneopterin. Reaction R04621. No gene is listed for this step.
* Alternative to steps 5-6: 7,8-Dihydroneopterin 3'-triphosphate => 7,8-Dihydroneopterin. 7,8-Dihydroneopterin 3'-triphosphate + 3 H2O <=> 7,8-Dihydroneopterin + 3 Orthophosphate (R04620, EC 3.1.3.1). Catalysed by alkaline phosphatase: ALPL (103054288), 103054965, 112540691.
7. 7,8-Dihydroneopterin => 6-(Hydroxymethyl)-7,8-dihydropterin. Reaction R03504. No gene is listed for this step.
8. 6-(Hydroxymethyl)-7,8-dihydropterin => 6-Hydroxymethyl-7,8-dihydropterin diphosphate. Reaction R03503. No gene is listed for this step.
9. From the product of step 7: 6-(Hydroxymethyl)-7,8-dihydropterin => Dihydropteroate. Reaction R03066. No gene is listed for this step.
10. From the product of step 8: 6-Hydroxymethyl-7,8-dihydropterin diphosphate => Dihydropteroate. Reaction R03067. No gene is listed for this step.
11. Dihydropteroate => Dihydrofolate. ATP + Dihydropteroate + L-Glutamate <=> ADP + Orthophosphate + Dihydrofolate (R02237, EC 6.3.2.17). Catalysed by folylpolyglutamate synthase: FPGS (103064775).
12. Dihydrofolate <=> Tetrahydrofolate. Tetrahydrofolate + NAD+ <=> Dihydrofolate + NADH + H+ (R00936, EC 1.5.1.3). Catalysed by dihydrofolate reductase: DHFR (103064396). Alternatively: Tetrahydrofolate + NADP+ <=> Dihydrofolate + NADPH + H+ (R00939, EC 1.5.1.3). Catalysed by dihydrofolate reductase: DHFR.

Further reactions:
* 7,8-Dihydroneopterin 3'-triphosphate => 6-Carboxy-5,6,7,8-tetrahydropterin. 7,8-Dihydroneopterin 3'-triphosphate + H2O <=> 6-Carboxy-5,6,7,8-tetrahydropterin + Acetaldehyde + Triphosphate (R09959, EC 4.1.2.50). Catalysed by 6-pyruvoyltetrahydropterin/6-carboxytetrahydropterin synthase: PTS, 103053343.
* Dihydrofolate <=> Folate. Dihydrofolate + NAD+ <=> Folate + NADH + H+ (R02235, EC 1.5.1.3). Catalysed by dihydrofolate reductase: DHFR.
* Folate => Tetrahydrofolate. Tetrahydrofolate + 2 NAD+ <=> Folate + 2 NADH + 2 H+ (R00937, EC 1.5.1.3). Catalysed by dihydrofolate reductase: DHFR.
* Tetrahydrofolate <=> THF-L-glutamate. ATP + Tetrahydrofolate + L-Glutamate <=> ADP + Orthophosphate + THF-L-glutamate (R00942, EC 6.3.2.17). Catalysed by folylpolyglutamate synthase: FPGS.
* Folate => Tetrahydrofolate. Tetrahydrofolate + 2 NADP+ <=> Folate + 2 NADPH + 2 H+ (R00940, EC 1.5.1.3). Catalysed by dihydrofolate reductase: DHFR.
* Dihydrofolate <=> Folate. Dihydrofolate + NADP+ <=> Folate + NADPH + H+ (R02236, EC 1.5.1.3). Catalysed by dihydrofolate reductase: DHFR.
* 6-Pyruvoyltetrahydropterin => 6-Lactoyl-5,6,7,8-tetrahydropterin. 6-Lactoyl-5,6,7,8-tetrahydropterin + NADP+ <=> 6-Pyruvoyltetrahydropterin + NADPH + H+ (R04285, EC 1.1.1.184, 1.1.1.21). Catalysed by aldehyde reductase: 103050065; carbonyl reductase 1: 103066276.
* 6-Lactoyl-5,6,7,8-tetrahydropterin => Tetrahydrobiopterin. Tetrahydrobiopterin + NADP+ <=> 6-Lactoyl-5,6,7,8-tetrahydropterin + NADPH + H+ (R01813, EC 1.1.1.153). Catalysed by sepiapterin reductase: SPR.
* Tetrahydrobiopterin => 4a-Hydroxytetrahydrobiopterin. L-Phenylalanine + Tetrahydrobiopterin + Oxygen <=> L-Tyrosine + 4a-Hydroxytetrahydrobiopterin (R07211, EC 1.14.16.1). Catalysed by phenylalanine-4-hydroxylase: PAH (103048910).
* 4a-Hydroxytetrahydrobiopterin => Dihydrobiopterin. 4a-Hydroxytetrahydrobiopterin <=> Dihydrobiopterin + H2O (R04734, EC 4.2.1.96). Catalysed by 4a-hydroxytetrahydrobiopterin dehydratase: PCBD2 (103057911), PCBD1 (103062639).
* Dihydrobiopterin <=> Tetrahydrobiopterin. Dihydrobiopterin + NADH + H+ <=> Tetrahydrobiopterin + NAD+ (R01793, EC 1.5.1.34). Catalysed by dihydropteridine reductase: QDPR (103051069).
* Tetrahydrobiopterin => 4a-Hydroxytetrahydrobiopterin. L-Tyrosine + Tetrahydrobiopterin + Oxygen <=> 3,4-Dihydroxy-L-phenylalanine + 4a-Hydroxytetrahydrobiopterin (R07212, EC 1.14.16.2). Catalysed by tyrosine 3-monooxygenase: 103048677, TH (103061496).
* Tetrahydrobiopterin => 4a-Hydroxytetrahydrobiopterin. L-Tryptophan + Tetrahydrobiopterin + Oxygen <=> 5-Hydroxy-L-tryptophan + 4a-Hydroxytetrahydrobiopterin (R07213, EC 1.14.16.4). Catalysed by tryptophan 5-monooxygenase: TPH1 (103048564), TPH2 (103062013).
* Dihydrobiopterin <=> Tetrahydrobiopterin. Dihydrobiopterin + NADPH + H+ <=> Tetrahydrobiopterin + NADP+ (R01794, EC 1.5.1.34). Catalysed by dihydropteridine reductase: QDPR.
* 7,8-Dihydrobiopterin => Tetrahydrobiopterin. Tetrahydrobiopterin + NADP+ <=> 7,8-Dihydrobiopterin + NADPH + H+ (R11765, EC 1.5.1.3). Catalysed by dihydrofolate reductase: DHFR.
* Sepiapterin => 7,8-Dihydrobiopterin. 7,8-Dihydrobiopterin + NADP+ <=> Sepiapterin + NADPH + H+ (R02975, EC 1.1.1.153, 1.1.1.184). Catalysed by sepiapterin reductase: SPR; carbonyl reductase 1: 103066276.
* 6-Pyruvoyltetrahydropterin => 6-(1'-Hydroxy-2'-oxopropyl)-tetrahydropterin. 6-(1'-Hydroxy-2'-oxopropyl)-tetrahydropterin + NADP+ <=> 6-Pyruvoyltetrahydropterin + NADPH + H+ (R11763, EC 1.1.1.153). Catalysed by sepiapterin reductase: SPR.
* 6-(1'-Hydroxy-2'-oxopropyl)-tetrahydropterin => Tetrahydrobiopterin. Tetrahydrobiopterin + NADP+ <=> 6-(1'-Hydroxy-2'-oxopropyl)-tetrahydropterin + NADPH + H+ (R11764, EC 1.1.1.21). Catalysed by aldehyde reductase: 103050065.
* THF-polyglutamate <=> THF-polyglutamate. ATP + THF-polyglutamate(n) + L-Glutamate <=> ADP + Orthophosphate + THF-polyglutamate(n+1) (R04241, EC 6.3.2.17). Catalysed by folylpolyglutamate synthase: FPGS.
* THF-polyglutamate => Tetrahydrofolate. THF-polyglutamate + (n-1) H2O <=> Tetrahydrofolate + (n-1) L-Glutamate (R04242, EC 3.4.19.9). Catalysed by gamma-glutamyl hydrolase: GGH (103066894).

Name of this pathway: Folate biosynthesis - Python bivittatus (Burmese python)
KEGG pathway pbi00790
Class: Metabolism > Metabolism of cofactors and vitamins

Modules complete in this genome:
* Tetrahydrobiopterin biosynthesis, GTP => BH4 (M00842)
* Molybdenum cofactor biosynthesis, GTP => molybdenum cofactor (M00880)
